A KEGG organism pathway
Organism: Bradyrhizobium vignae (Prokaryotes > Bacteria > Alphaproteobacteria > Bradyrhizobium)
Projected from a reference pathway through KEGG orthologs, so not all of it need apply to this organism.

## Reaction sequence 1
1) Uroporphyrinogen III => Precorrin 2. 2 S-Adenosyl-L-methionine + Uroporphyrinogen III <=> 2 S-Adenosyl-L-homocysteine + Precorrin 2 (R03194, EC 2.1.1.107). Catalysed by uroporphyrin-III C-methyltransferase / precorrin-2 dehydrogenase / sirohydrochlorin ferrochelatase: cysG (BRAD3257_8160); uroporphyrin-III C-methyltransferase: cobA (BRAD3257_5427).
2) Precorrin 2 => Precorrin 3A. S-Adenosyl-L-methionine + Precorrin 2 <=> S-Adenosyl-L-homocysteine + Precorrin 3A + H+ (R03948, EC 2.1.1.130). Catalysed by precorrin-2/cobalt-factor-2 C20-methyltransferase: cobI (BRAD3257_5434).
3) Precorrin 3A => Precorrin 3B. Precorrin 3A + Oxygen + NADH + H+ <=> Precorrin 3B + NAD+ + H2O (R05217, EC 1.14.13.83). Catalysed by precorrin-3B synthase: BRAD3257_5436.
4) Precorrin 3B => Precorrin 4. S-Adenosyl-L-methionine + Precorrin 3B <=> S-Adenosyl-L-homocysteine + Precorrin 4 (R05180, EC 2.1.1.131). Catalysed by precorrin-3B C17-methyltransferase / cobalt-factor III methyltransferase: cobJ (BRAD3257_5433).
5) Precorrin 4 => Precorrin 5. S-Adenosyl-L-methionine + Precorrin 4 <=> S-Adenosyl-L-homocysteine + Precorrin 5 (R05181, EC 2.1.1.133). Catalysed by precorrin-4/cobalt-precorrin-4 C11-methyltransferase: cobM (BRAD3257_5429).
6) Precorrin 5 => Precorrin 6X. Precorrin 6X + Acetate + S-Adenosyl-L-homocysteine <=> Precorrin 5 + S-Adenosyl-L-methionine + H2O (R05219, EC 2.1.1.152). Catalysed by precorrin-6A synthase: cobF (BRAD3257_5424).
7) Precorrin 6X => Precorrin 6Y. Precorrin 6Y + NADP+ <=> Precorrin 6X + NADPH + H+ (R05150, EC 1.3.1.54). Catalysed by precorrin-6A/cobalt-precorrin-6A reductase: cobK (BRAD3257_5432).
8) Precorrin 6Y => Precorrin 8X. 2 S-Adenosyl-L-methionine + Precorrin 6Y <=> 2 S-Adenosyl-L-homocysteine + Precorrin 8X + CO2 (R05149, EC 2.1.1.132). Catalysed by precorrin-6B C5,15-methyltransferase / cobalt-precorrin-6B C5,C15-methyltransferase: cobL (BRAD3257_5431).
9) Precorrin 8X <=> Hydrogenobyrinate (R05177, EC 5.4.99.61). Catalysed by precorrin-8X/cobalt-precorrin-8 methylmutase: cobH (BRAD3257_5435).
10) Hydrogenobyrinate => Hydrogenobyrinate a,c diamide. Hydrogenobyrinate + 2 L-Glutamine + 2 ATP + 2 H2O <=> Hydrogenobyrinate a,c diamide + 2 Orthophosphate + 2 L-Glutamate + 2 ADP (R05224, EC 6.3.5.9). Catalysed by cobyrinic acid a,c-diamide synthase: cobB (BRAD3257_5428).
11) Hydrogenobyrinate a,c diamide => Cob(II)yrinate a,c diamide. Hydrogenobyrinate a,c diamide + Cobalt ion + ATP + H2O <=> Cob(II)yrinate a,c diamide + Orthophosphate + ADP + H+ (R05227, EC 6.6.1.2). Catalysed by cobaltochelatase CobN: BRAD3257_5437; cobaltochelatase CobS: cobS (BRAD3257_0594); cobaltochelatase CobT: cobT (BRAD3257_0595).

## Reaction sequence 2
1) Cob(II)yrinate a,c diamide => Adenosyl cobyrinate a,c diamide. 2 ATP + 2 Cob(II)yrinate a,c diamide + [Reduced NADPH---hemoprotein reductase] <=> 2 Triphosphate + 2 Adenosyl cobyrinate a,c diamide + [Oxidized NADPH---hemoprotein reductase] (R12184, EC 2.5.1.17). Catalysed by cob(I)alamin adenosyltransferase: BRAD3257_0890; cob(I)alamin adenosyltransferase: cobO (BRAD3257_5440).
2) Adenosyl cobyrinate a,c diamide => Adenosyl cobyrinate hexaamide. Adenosyl cobyrinate a,c diamide + 4 L-Glutamine + 4 ATP + 4 H2O <=> Adenosyl cobyrinate hexaamide + 4 L-Glutamate + 4 Orthophosphate + 4 ADP (R05225, EC 6.3.5.10). Catalysed by adenosylcobyric acid synthase: cobQ (BRAD3257_5441).
3) Adenosyl cobyrinate hexaamide => Adenosyl cobinamide. ATP + Adenosyl cobyrinate hexaamide + (R)-1-Aminopropan-2-ol <=> ADP + Orthophosphate + Adenosyl cobinamide (R07302, EC 6.3.1.10). Catalysed by cobalamin biosynthesis protein CobC: cobC (BRAD3257_5442); adenosylcobinamide-phosphate synthase: cobD (BRAD3257_5443).
4) Adenosyl cobinamide => Adenosyl cobinamide phosphate. Adenosyl cobinamide + ATP <=> Adenosyl cobinamide phosphate + ADP (R05221, EC 2.7.1.156). Catalysed by adenosylcobinamide kinase / adenosylcobinamide-phosphate guanylyltransferase: cobU (BRAD3257_5444). Alternatively: Adenosyl cobinamide + GTP <=> Adenosyl cobinamide phosphate + GDP (R06558, EC 2.7.1.156). Catalysed by adenosylcobinamide kinase / adenosylcobinamide-phosphate guanylyltransferase: cobU.
Alternative to steps 3-4: Adenosyl cobyrinate hexaamide => Adenosyl cobinamide phosphate. Adenosyl cobyrinate hexaamide + D-1-Aminopropan-2-ol O-phosphate + ATP <=> Adenosyl cobinamide phosphate + ADP + Orthophosphate (R06529, EC 6.3.1.10). Catalysed by cobalamin biosynthesis protein CobC: cobC; adenosylcobinamide-phosphate synthase: cobD.
5) Adenosyl cobinamide phosphate => Adenosine-GDP-cobinamide. Adenosyl cobinamide phosphate + GTP <=> Adenosine-GDP-cobinamide + Diphosphate (R05222, EC 2.7.7.62). Catalysed by adenosylcobinamide kinase / adenosylcobinamide-phosphate guanylyltransferase: cobU.
6) New starting compound: Dimethylbenzimidazole => N1-(5-Phospho-alpha-D-ribosyl)-5,6-dimethylbenzimidazole. Nicotinate D-ribonucleotide + Dimethylbenzimidazole <=> Nicotinate + N1-(5-Phospho-alpha-D-ribosyl)-5,6-dimethylbenzimidazole + H+ (R04148, EC 2.4.2.21). Catalysed by nicotinate-nucleotide--dimethylbenzimidazole phosphoribosyltransferase: cobT (BRAD3257_5423).
7) N1-(5-Phospho-alpha-D-ribosyl)-5,6-dimethylbenzimidazole => alpha-Ribazole. N1-(5-Phospho-alpha-D-ribosyl)-5,6-dimethylbenzimidazole + H2O <=> alpha-Ribazole + Orthophosphate (R04594, EC 3.1.3.73). Catalysed by alpha-ribazole phosphatase: BRAD3257_3651, bluF (BRAD3257_5422).
8) Adenosine-GDP-cobinamide + alpha-Ribazole => Cobamide coenzyme. Cobamide coenzyme + GMP <=> Adenosine-GDP-cobinamide + alpha-Ribazole (R05223, EC 2.7.8.26). Catalysed by adenosylcobinamide-GDP ribazoletransferase: cobS (BRAD3257_5445).

## Reaction sequence 3 (genes listed for only part of it)
1) Uroporphyrinogen III => Precorrin 2. Reaction R03194 (cysG, cobA), as in step 1 of reaction sequence 1.
2) Precorrin 2 => Sirohydrochlorin. Precorrin 2 + NAD+ <=> Sirohydrochlorin + NADH + H+ (R03947, EC 1.3.1.76). Catalysed by uroporphyrin-III C-methyltransferase / precorrin-2 dehydrogenase / sirohydrochlorin ferrochelatase: cysG.
3) Sirohydrochlorin => Cobalt-sirohydrochlorin. Reaction R05807. No gene is listed for this step.
4) Cobalt-sirohydrochlorin => Cobalt-factor III. Cobalt-sirohydrochlorin + S-Adenosyl-L-methionine <=> Cobalt-factor III + S-Adenosyl-L-homocysteine (R05808, EC 2.1.1.151). Catalysed by precorrin-2/cobalt-factor-2 C20-methyltransferase: cobI.
5) Cobalt-factor III => Cobalt-precorrin 4. S-Adenosyl-L-methionine + Cobalt-factor III + Reduced acceptor <=> S-Adenosyl-L-homocysteine + Cobalt-precorrin 4 + Acceptor (R11580, EC 2.1.1.272). Catalysed by precorrin-3B C17-methyltransferase / cobalt-factor III methyltransferase: cobJ.
6) Cobalt-precorrin 4 => Cobalt-precorrin 5A. Cobalt-precorrin 4 + S-Adenosyl-L-methionine <=> Cobalt-precorrin 5A + S-Adenosyl-L-homocysteine (R05810, EC 2.1.1.271). Catalysed by precorrin-4/cobalt-precorrin-4 C11-methyltransferase: cobM.
7) Cobalt-precorrin 5A => Cobalt-precorrin 5B. Cobalt-precorrin 5A + H2O <=> Cobalt-precorrin 5B + Acetaldehyde (R07772, EC 3.7.1.12). Catalysed by cobalt-precorrin 5A hydrolase: BRAD3257_5430.
8) Cobalt-precorrin 5B => Cobalt-precorrin 6. Reaction R07773. No gene is listed for this step.
9) Cobalt-precorrin 6 => Cobalt-dihydro-precorrin 6. Cobalt-precorrin 6 + NADH + H+ <=> Cobalt-dihydro-precorrin 6 + NAD+ (R05812, EC 1.3.1.106). Catalysed by precorrin-6A/cobalt-precorrin-6A reductase: cobK.
10) Cobalt-dihydro-precorrin 6 => Cobalt-precorrin 7. Cobalt-dihydro-precorrin 6 + S-Adenosyl-L-methionine <=> Cobalt-precorrin 7 + S-Adenosyl-L-homocysteine + CO2 (R07774, EC 2.1.1.196). Catalysed by precorrin-6B C5,15-methyltransferase / cobalt-precorrin-6B C5,C15-methyltransferase: cobL.
11) Cobalt-precorrin 7 => Cobalt-precorrin 8. Cobalt-precorrin 7 + S-Adenosyl-L-methionine <=> Cobalt-precorrin 8 + S-Adenosyl-L-homocysteine (R07775, EC 2.1.1.289). Catalysed by precorrin-6B C5,15-methyltransferase / cobalt-precorrin-6B C5,C15-methyltransferase: cobL.
12) Cobalt-precorrin 8 <=> Cobyrinate (R05814, EC 5.4.99.60). Catalysed by precorrin-8X/cobalt-precorrin-8 methylmutase: cobH.
13) Cobyrinate => Cob(II)yrinate a,c diamide. Cobyrinate + 2 L-Glutamine + 2 ATP + 2 H2O <=> Cob(II)yrinate a,c diamide + 2 L-Glutamate + 2 ADP + 2 Orthophosphate (R05815, EC 6.3.5.11). Catalysed by cobyrinic acid a,c-diamide synthase: cobB.

## Reaction sequence 4 (genes listed for only part of it)
1) L-Glutamate => L-Glutamyl-tRNA(Glu). tRNA(Glu) + L-Glutamate + ATP <=> L-Glutamyl-tRNA(Glu) + Diphosphate + AMP (R05578, EC 6.1.1.17). Catalysed by glutamyl-tRNA synthetase: gltX (BRAD3257_4207).
2) L-Glutamyl-tRNA(Glu) => (S)-4-Amino-5-oxopentanoate. Reaction R04109. No gene is listed for this step.
3) (S)-4-Amino-5-oxopentanoate => 5-Aminolevulinate. 5-Aminolevulinate <=> (S)-4-Amino-5-oxopentanoate (R02272, EC 5.4.3.8). Catalysed by glutamate-1-semialdehyde 2,1-aminomutase: BRAD3257_7643, BRAD3257_2620.
4) 5-Aminolevulinate => Porphobilinogen. 2 5-Aminolevulinate <=> Porphobilinogen + 2 H2O (R00036, EC 4.2.1.24). Catalysed by porphobilinogen synthase: hemB (BRAD3257_4013).
5) Porphobilinogen => Hydroxymethylbilane. 4 Porphobilinogen + H2O <=> Hydroxymethylbilane + 4 Ammonia (R00084, EC 2.5.1.61). Catalysed by hydroxymethylbilane synthase: hemC (BRAD3257_6663).
6) Hydroxymethylbilane => Uroporphyrinogen III. Hydroxymethylbilane <=> Uroporphyrinogen III + H2O (R03165, EC 4.2.1.75). Catalysed by uroporphyrinogen-III synthase: BRAD3257_0277, BRAD3257_3159.
7) Uroporphyrinogen III => Coproporphyrinogen III. Uroporphyrinogen III <=> Coproporphyrinogen III + 4 CO2 (R03197, EC 4.1.1.37). Catalysed by uroporphyrinogen decarboxylase: hemE (BRAD3257_6661).
8) Coproporphyrinogen III => Protoporphyrinogen IX. Coproporphyrinogen III + Oxygen <=> Protoporphyrinogen IX + 2 CO2 + 2 H2O (R03220, EC 1.3.3.3). Catalysed by coproporphyrinogen III oxidase: hemF (BRAD3257_6570). Alternatively: Coproporphyrinogen III + 2 S-Adenosyl-L-methionine <=> Protoporphyrinogen IX + 2 CO2 + 2 L-Methionine + 2 5'-Deoxyadenosine (R06895, EC 1.3.98.3). Catalysed by oxygen-independent coproporphyrinogen III oxidase: hemN (BRAD3257_7167), hemN (BRAD3257_7836).
9) Protoporphyrinogen IX => Protoporphyrin. Protoporphyrinogen IX + 3 Acceptor <=> Protoporphyrin + 3 Reduced acceptor (R12605, EC 1.3.99.-). Catalysed by protoporphyrinogen IX oxidase: BRAD3257_0206.
10) Protoporphyrin => Heme. Protoporphyrin + Fe2+ <=> Heme + 2 H+ (R00310, EC 4.98.1.1). Catalysed by protoporphyrin/coproporphyrin ferrochelatase: hemH (BRAD3257_1007).

## Further reactions
Coproporphyrin III => Fe-coproporphyrin III. Fe-coproporphyrin III + 2 H+ <=> Coproporphyrin III + Fe2+ (R11329, EC 4.99.1.9). Catalysed by protoporphyrin/coproporphyrin ferrochelatase: hemH.
Glycine => 5-Aminolevulinate. Succinyl-CoA + Glycine <=> 5-Aminolevulinate + CoA + CO2 (R00830, EC 2.3.1.37). Catalysed by 5-aminolevulinate synthase: hemA (BRAD3257_0817).
Sirohydrochlorin => Siroheme. Siroheme + 2 H+ <=> Fe2+ + Sirohydrochlorin (R02864, EC 4.99.1.4). Catalysed by uroporphyrin-III C-methyltransferase / precorrin-2 dehydrogenase / sirohydrochlorin ferrochelatase: cysG.
Cob(II)yrinate a,c diamide => Cob(I)yrinate a,c diamide. 2 Cob(II)yrinate a,c diamide + Reduced FMN <=> 2 Cob(I)yrinate a,c diamide + FMN + 2 H+ (R05218, EC 1.16.8.-). Catalysed by cob(II)yrinic acid a,c-diamide reductase: BRAD3257_1346.
Cob(I)yrinate a,c diamide => Adenosyl cobyrinate a,c diamide. Cob(I)yrinate a,c diamide + ATP <=> Adenosyl cobyrinate a,c diamide + Triphosphate (R05220, EC 2.5.1.17). Catalysed by cob(I)alamin adenosyltransferase: BRAD3257_0890; cob(I)alamin adenosyltransferase: cobO.
Uroporphyrinogen I => Coproporphyrinogen I. Uroporphyrinogen I <=> Coproporphyrinogen I + 4 CO2 (R04972, EC 4.1.1.37). Catalysed by uroporphyrinogen decarboxylase: hemE.
Fe2+ => Fe3+. Oxygen + 4 Fe2+ + 4 H+ <=> 4 Fe3+ + 2 H2O (R00078, EC 1.16.3.1). Catalysed by bacterioferritin: bfr (BRAD3257_1946), bfr (BRAD3257_2577).
Biliverdin => Bilirubin. Bilirubin + Oxidised coenzyme F420-(gamma-Glu)n <=> Biliverdin + Reduced coenzyme F420-(gamma-Glu)n (R12481, EC 1.3.98.-). Catalysed by F420H(2)-dependent biliverdin reductase: BRAD3257_1781.
Heme => Heme O. Heme + H2O + trans,trans-Farnesyl diphosphate <=> Heme O + Diphosphate (R07411, EC 2.5.1.141). Catalysed by heme o synthase: ctaB (BRAD3257_0781).
Heme O => Heme A. Heme O + H2O + 2 Acceptor <=> Heme A + 2 Reduced acceptor (R07412, EC 1.17.99.9). Catalysed by heme a synthase: ctaA (BRAD3257_4064).
Heme => Biliverdin-IX-delta + Fe2+. Heme + 3 Reduced acceptor + 3 Oxygen <=> Biliverdin-IX-delta + CO + Fe2+ + 3 Acceptor + 3 H2O (R11816, EC 1.14.99.58). Catalysed by heme oxygenase (biliverdin-IX-beta and delta-forming): BRAD3257_0750.
Heme => Biliverdin-IX-beta + Fe2+. Heme + 3 Reduced acceptor + 3 Oxygen <=> Biliverdin-IX-beta + CO + Fe2+ + 3 Acceptor + 3 H2O (R11817, EC 1.14.99.58). Catalysed by heme oxygenase (biliverdin-IX-beta and delta-forming): BRAD3257_0750.
Cob(I)alamin => Cobamide coenzyme. ATP + Cob(I)alamin <=> Triphosphate + Cobamide coenzyme (R01492, EC 2.5.1.17). Catalysed by cob(I)alamin adenosyltransferase: BRAD3257_0890; cob(I)alamin adenosyltransferase: cobO.
L-Threonine O-3-phosphate => D-1-Aminopropan-2-ol O-phosphate. L-Threonine O-3-phosphate <=> D-1-Aminopropan-2-ol O-phosphate + CO2 (R06530, EC 4.1.1.81). Catalysed by threonine-phosphate decarboxylase: BRAD3257_7247.
Cobinamide => Adenosyl cobinamide. ATP + Cobinamide <=> Triphosphate + Adenosyl cobinamide (R07268, EC 2.5.1.17). Catalysed by cob(I)alamin adenosyltransferase: BRAD3257_0890; cob(I)alamin adenosyltransferase: cobO.

The pathway described above: Porphyrin metabolism - Bradyrhizobium vignae
KEGG pathway bvz00860
Class: Metabolism > Metabolism of cofactors and vitamins

Porphyrins are a group of chemical compounds with the backbone ring structure consisting of four linked pyrrole units. Metal complexes of porphyrins, as well as those of corrinoids with the one-carbon shorter ring structure, play important biological roles. They include iron-containing heme, magnesium-containing chlorophyll, nickel-containing coenzyme F430 and cobalt-containing cobamide (such as vitamin B12 coenzyme) as shown in this map.

## Modules complete in this genome
Cobalamin biosynthesis, cobyrinate a,c-diamide => cobalamin (M00122)
Cobalamin biosynthesis, aerobic, uroporphyrinogen III => precorrin 2 => cobyrinate a,c-diamide (M00925)
